# Serratia fonticola R28

Carbohydrate-active enzymes of this genome, by CAZy family (locus or protein name [GenBank protein]).
Taxonomy ID: 47917
Lineage: cellular organisms; Bacteria; Pseudomonadati; Pseudomonadota; Gammaproteobacteria; Enterobacterales; Yersiniaceae; Serratia
Glycoside Hydrolases (GH) in 53 proteins; GlycosylTransferases (GT) in 45 proteins; Polysaccharide Lyases (PL) in 2 proteins; Carbohydrate Esterases (CE) in 2 proteins; Carbohydrate-Binding Modules (CBM) in 10 proteins

GH1
  J8M99_07935 [QXN63950.1]
  J8M99_21215 [QXN61806.1]
  J8M99_20280 [QXN61642.1]
  J8M99_07265 (AscB) [QXN63825.1]
  J8M99_05535 [QXN63518.1]
GH2
  J8M99_22110 (EbgA) [QXN61973.1]
  J8M99_22095 [QXN61970.1]
GH3
  J8M99_05405 [QXN63493.1]
  J8M99_22280 (NagZ) [QXN62007.1]
  J8M99_01485 [QXN62778.1]
  J8M99_00160 (BglX) [QXN62540.1]
  J8M99_20535 [QXN61690.1]
GH4
  J8M99_17180 [QXN61076.1]
  J8M99_10080 [QXN64342.1]
GH8
  J8M99_24835 [QXN62475.1]
  J8M99_07160 (BcsZ) [QXN64865.1]
GH13
  J8M99_00090 (AmyA) [QXN62526.1]
  J8M99_05400 (TreC) [QXN63492.1]
  J8M99_07995 [QXN63961.1]
GH18
  J8M99_19385 [QXN61474.1]
GH20
  J8M99_05380 [QXN63488.1]
  J8M99_00880 [QXN62673.1]
GH23
  J8M99_21765 [QXN61908.1]
  J8M99_12005 [QXN64699.1]
  J8M99_12380 (MltC) [QXN64767.1]
  J8M99_04680 (SltY) [QXN64849.1]
  J8M99_14495 (MltF) [QXN60590.1]
GH23+CBM50+CBM50
  J8M99_03115 (MltD) [QXN63075.1]
GH24
  J8M99_23905 [QXN62307.1]
  J8M99_03255 [QXN63097.1]
GH28
  J8M99_05280 [QXN63468.1]
GH31
  J8M99_14730 [QXN60636.1]
  J8M99_14000 [QXN60498.1]
GH32
  J8M99_24770 [QXN62464.1]
GH36
  J8M99_07950 [QXN63953.1]
GH38
  J8M99_04950 (MngB) [QXN63405.1]
GH73
  J8M99_17885 (FlgJ) [QXN61203.1]
GH77
  J8M99_09870 (MalQ) [QXN64302.1]
GH102
  J8M99_13530 (MltA) [QXN60412.1]
GH103
  J8M99_03400 (MltB) [QXN63121.1]
  J8M99_19235 [QXN61446.1]
GH123
  J8M99_20250 [QXN61636.1]
GH171
  J8M99_01495 [QXN62780.1]
GH186
  J8M99_22530 [QXN62056.1]
GHnc
  J8M99_25545 [QXN65100.1]
  J8M99_25910 [QXN65288.1]
  J8M99_22345 (MltG) [QXN62019.1]
GT2
  J8M99_24855 (BcsA) [QXN62479.1]
  J8M99_08800 [QXN64110.1]
  J8M99_18465 [QXN61304.1]
  J8M99_24250 [QXN62370.1]
  J8M99_07170 (BcsA) [QXN63809.1]
  J8M99_22525 (MdoH) [QXN62055.1]
  J8M99_24195 [QXN62361.1]
  J8M99_21660 (ArnC) [QXN61889.1]
  J8M99_08840 [QXN64118.1]
  J8M99_14755 [QXN60640.1]
GT4
  J8M99_08820 [QXN64114.1]
  J8M99_24190 [QXN62360.1]
  J8M99_08850 [QXN64120.1]
  J8M99_08815 [QXN64113.1]
GT5
  J8M99_09780 (GlgA) [QXN64285.1]
GT9
  J8M99_08860 (RfaF) [QXN64122.1]
  J8M99_08825 (RfaQ) [QXN64115.1]
  J8M99_23140 (RfaQ) [QXN62162.1]
  J8M99_08835 [QXN64117.1]
  J8M99_08810 [QXN64112.1]
  J8M99_08855 (RfaC) [QXN64121.1]
GT19
  J8M99_13720 (LpxB) [QXN60447.1]
GT26
  J8M99_07045 (RffM) [QXN63786.1]
GT28
  J8M99_04250 (MurG) [QXN63278.1]
GT30
  J8M99_08805 (WaaA) [QXN64111.1]
GT35
  J8M99_18715 [QXN61352.1]
  J8M99_09865 (MalP) [QXN64301.1]
  J8M99_09785 (GlgP) [QXN64286.1]
GT51
  J8M99_11465 (MtgA) [QXN64599.1]
  J8M99_09980 (MrcA) [QXN64322.1]
  J8M99_13610 (PbpC) [QXN60426.1]
  J8M99_12820 (MrcB) [QXN60284.1]
GT56
  J8M99_07055 [QXN63788.1]
GT83
  J8M99_21645 (ArnT) [QXN61887.1]
GT84+GH189+GH94
  J8M99_16490 [QXN60952.1]
GT111
  J8M99_24245 [QXN62369.1]
GT111+GT8
  J8M99_24205 [QXN62362.1]
GT118
  J8M99_24260 [QXN62372.1]
GT119
  J8M99_04255 (FtsW) [QXN63279.1]
  J8M99_01115 (MrdB) [QXN62713.1]
GT120
  J8M99_07050 (WzyE) [QXN63787.1]
GT121
  J8M99_08845 [QXN64119.1]
  J8M99_23145 [QXN62163.1]
GTnc
  J8M99_24275 (PseG) [QXN62375.1]
PL9
  J8M99_16270 [QXN60910.1]
PL22
  J8M99_16260 [QXN60908.1]
CE9
  J8M99_00965 (NagA) [QXN62689.1]
CE11
  J8M99_04220 (LpxC) [QXN63272.1]
CBM34+GH13
  J8M99_02385 (MalZ) [QXN62941.1]
CBM41+CBM48+GH13
  J8M99_16705 (PulA) [QXN60990.1]
CBM48+GH13
  J8M99_09765 (GlgB) [QXN64282.1]
  J8M99_09770 (GlgX) [QXN64283.1]
CBM50
  J8M99_03750 (NlpD) [QXN63183.1]
  J8M99_19060 (MepM) [QXN61414.1]
  J8M99_18295 (LysM) [QXN61273.1]
CBM50+CBM50
  J8M99_05975 (AmiB) [QXN63599.1]